NAD/NADH phosphorylation and dephosphorylation

Organism: Trifolium pratense
Source: RedcloverCyc enzyme list, placed on PMN pathways by enzyme name (computationally predicted pathway/genome database)

Steps:
1. NAD+ + NADPH <=> NADH + NADP+ (EC 1.6.1.2, 1.6.1.1, 1.6.1.3; PYRNUTRANSHYDROGEN-RXN)
   no enzyme is linked to this step in the database
   follows step 3
2. NAD+ + ATP => H+ + NADP+ + ADP (EC 2.7.1, 2.7.1.23; NAD-KIN-RXN)
   enzyme: NAD kinase, encoded by TP57577_TGAC_V2_GENE13758, TP57577_TGAC_V2_GENE12996, TP57577_TGAC_V2_GENE13467, TP57577_TGAC_V2_GENE30568
   follows step 3
3. NADP+ + H2O => NAD+ + phosphate (EC 3.1.3.108; RXN-5822; location: periplasm (sensu Gram-negative Bacteria), cytosol)
   no enzyme is linked to this step in the database
   follows step 1
4. 4 H+ [out] + NAD+ [in] + a ubiquinol <=> 5 H+ [in] + NADH [in] + a ubiquinone (EC 7.1.1.2; NADH-DEHYDROG-A-RXN; location: inner membrane (sensu Gram-negative Bacteria))
   enzyme: NADH:ubiquinone oxidoreductase (H+-transporting), encoded by TP57577_TGAC_V2_GENE37210, TP57577_TGAC_V2_GENE23206, TP57577_TGAC_V2_GENE23640, TP57577_TGAC_V2_GENE31189, TP57577_TGAC_V2_GENE9877, TP57577_TGAC_V2_GENE9881, TP57577_TGAC_V2_GENE28924, TP57577_TGAC_V2_GENE35334, TP57577_TGAC_V2_GENE11272, TP57577_TGAC_V2_GENE18511, TP57577_TGAC_V2_GENE18514, TP57577_TGAC_V2_GENE3591, TP57577_TGAC_V2_GENE37240, TP57577_TGAC_V2_GENE24771, TP57577_TGAC_V2_GENE21516, TP57577_TGAC_V2_GENE40481, TP57577_TGAC_V2_GENE31018, TP57577_TGAC_V2_GENE17376, TP57577_TGAC_V2_GENE24266, TP57577_TGAC_V2_GENE8538, TP57577_TGAC_V2_GENE22491, TP57577_TGAC_V2_GENE39966, TP57577_TGAC_V2_GENE9766, TP57577_TGAC_V2_GENE10599, TP57577_TGAC_V2_GENE39971, TP57577_TGAC_V2_GENE9467, TP57577_TGAC_V2_GENE18545, TP57577_TGAC_V2_GENE40153, TP57577_TGAC_V2_GENE20185, TP57577_TGAC_V2_GENE28320, TP57577_TGAC_V2_GENE2371, TP57577_TGAC_V2_GENE21357, TP57577_TGAC_V2_GENE5902, TP57577_TGAC_V2_GENE32909, TP57577_TGAC_V2_GENE18971, TP57577_TGAC_V2_GENE74, TP57577_TGAC_V2_GENE7441, TP57577_TGAC_V2_GENE25632, TP57577_TGAC_V2_GENE34164, TP57577_TGAC_V2_GENE36115, TP57577_TGAC_V2_GENE27391, TP57577_TGAC_V2_GENE39041, TP57577_TGAC_V2_GENE12817, TP57577_TGAC_V2_GENE9599, TP57577_TGAC_V2_GENE779, TP57577_TGAC_V2_GENE29698, TP57577_TGAC_V2_GENE6953, TP57577_TGAC_V2_GENE4015, TP57577_TGAC_V2_GENE17236, TP57577_TGAC_V2_GENE2488, TP57577_TGAC_V2_GENE26786, TP57577_TGAC_V2_GENE17077, TP57577_TGAC_V2_GENE8456, TP57577_TGAC_V2_GENE11234, TP57577_TGAC_V2_GENE9361, TP57577_TGAC_V2_GENE27937, TP57577_TGAC_V2_GENE2499, TP57577_TGAC_V2_GENE20501, TP57577_TGAC_V2_GENE161, TP57577_TGAC_V2_GENE39738, TP57577_TGAC_V2_GENE38950, TP57577_TGAC_V2_GENE40193, TP57577_TGAC_V2_GENE33779, TP57577_TGAC_V2_GENE24765, TP57577_TGAC_V2_GENE25178, TP57577_TGAC_V2_GENE39428, TP57577_TGAC_V2_GENE15690, TP57577_TGAC_V2_GENE20383, TP57577_TGAC_V2_GENE27150, TP57577_TGAC_V2_GENE39758, TP57577_TGAC_V2_GENE40594, TP57577_TGAC_V2_GENE10700, TP57577_TGAC_V2_GENE30438
   enzyme: NADH:ubiquinone oxidoreductase, encoded by TP57577_TGAC_V2_GENE34573, TP57577_TGAC_V2_GENE32435, TP57577_TGAC_V2_GENE31808, TP57577_TGAC_V2_GENE21172, TP57577_TGAC_V2_GENE36739, TP57577_TGAC_V2_GENE25715, TP57577_TGAC_V2_GENE4670, TP57577_TGAC_V2_GENE523, TP57577_TGAC_V2_GENE37385, TP57577_TGAC_V2_GENE4633, TP57577_TGAC_V2_GENE21658, TP57577_TGAC_V2_GENE40292, TP57577_TGAC_V2_GENE15177
5. NADH + ATP => H+ + NADPH + ADP (EC 2.7.1, 2.7.1.86; NADH-KINASE-RXN)
   no enzyme is linked to this step in the database
   follows step 6
6. NADPH + H2O => NADH + phosphate (EC 3.1.3; RXN-7703)
   no enzyme is linked to this step in the database
   follows step 4

Genes (90): TP57577_TGAC_V2_GENE13758, TP57577_TGAC_V2_GENE12996, TP57577_TGAC_V2_GENE13467, TP57577_TGAC_V2_GENE30568, TP57577_TGAC_V2_GENE37210, TP57577_TGAC_V2_GENE23206, TP57577_TGAC_V2_GENE23640, TP57577_TGAC_V2_GENE31189, TP57577_TGAC_V2_GENE9877, TP57577_TGAC_V2_GENE9881, TP57577_TGAC_V2_GENE28924, TP57577_TGAC_V2_GENE35334, TP57577_TGAC_V2_GENE34573, TP57577_TGAC_V2_GENE11272, TP57577_TGAC_V2_GENE18511, TP57577_TGAC_V2_GENE18514, TP57577_TGAC_V2_GENE3591, TP57577_TGAC_V2_GENE37240, TP57577_TGAC_V2_GENE24771, TP57577_TGAC_V2_GENE21516, TP57577_TGAC_V2_GENE40481, TP57577_TGAC_V2_GENE31018, TP57577_TGAC_V2_GENE17376, TP57577_TGAC_V2_GENE24266, TP57577_TGAC_V2_GENE8538, TP57577_TGAC_V2_GENE22491, TP57577_TGAC_V2_GENE39966, TP57577_TGAC_V2_GENE9766, TP57577_TGAC_V2_GENE10599, TP57577_TGAC_V2_GENE32435, TP57577_TGAC_V2_GENE39971, TP57577_TGAC_V2_GENE31808, TP57577_TGAC_V2_GENE9467, TP57577_TGAC_V2_GENE18545, TP57577_TGAC_V2_GENE40153, TP57577_TGAC_V2_GENE20185, TP57577_TGAC_V2_GENE28320, TP57577_TGAC_V2_GENE2371, TP57577_TGAC_V2_GENE21357, TP57577_TGAC_V2_GENE5902, TP57577_TGAC_V2_GENE32909, TP57577_TGAC_V2_GENE18971, TP57577_TGAC_V2_GENE21172, TP57577_TGAC_V2_GENE74, TP57577_TGAC_V2_GENE7441, TP57577_TGAC_V2_GENE36739, TP57577_TGAC_V2_GENE25715, TP57577_TGAC_V2_GENE25632, TP57577_TGAC_V2_GENE34164, TP57577_TGAC_V2_GENE4670, TP57577_TGAC_V2_GENE36115, TP57577_TGAC_V2_GENE27391, TP57577_TGAC_V2_GENE39041, TP57577_TGAC_V2_GENE523, TP57577_TGAC_V2_GENE12817, TP57577_TGAC_V2_GENE9599, TP57577_TGAC_V2_GENE37385, TP57577_TGAC_V2_GENE779, TP57577_TGAC_V2_GENE4633, TP57577_TGAC_V2_GENE29698, TP57577_TGAC_V2_GENE6953, TP57577_TGAC_V2_GENE21658, TP57577_TGAC_V2_GENE4015, TP57577_TGAC_V2_GENE17236, TP57577_TGAC_V2_GENE40292, TP57577_TGAC_V2_GENE2488, TP57577_TGAC_V2_GENE26786, TP57577_TGAC_V2_GENE17077, TP57577_TGAC_V2_GENE8456, TP57577_TGAC_V2_GENE11234, TP57577_TGAC_V2_GENE9361, TP57577_TGAC_V2_GENE27937, TP57577_TGAC_V2_GENE2499, TP57577_TGAC_V2_GENE20501, TP57577_TGAC_V2_GENE161, TP57577_TGAC_V2_GENE39738, TP57577_TGAC_V2_GENE38950, TP57577_TGAC_V2_GENE40193, TP57577_TGAC_V2_GENE33779, TP57577_TGAC_V2_GENE24765, TP57577_TGAC_V2_GENE25178, TP57577_TGAC_V2_GENE39428, TP57577_TGAC_V2_GENE15690, TP57577_TGAC_V2_GENE20383, TP57577_TGAC_V2_GENE27150, TP57577_TGAC_V2_GENE39758, TP57577_TGAC_V2_GENE40594, TP57577_TGAC_V2_GENE10700, TP57577_TGAC_V2_GENE15177, TP57577_TGAC_V2_GENE30438

Identifier: PWY-5083
Pathway class: NAD Metabolism
Linked pathways: NAD+ -> NAD de novo biosynthesis I (from aspartate)
Evidence in the reference record: computational

Summary (from the reference record of this pathway):
General Background The pyridine nucleotides coenzymes NAD and NADP are omnipresent in all living organisms and are involved in a vast amount of reactions with an enormous variety of corresponding enzymes (>17% of all classified enzymes). The majority of these enzymes exhibit absolute stereospecificity, and use the coenzymes as acceptors for a hydride ion (H-) or an equivalent thereof originating from the reaction substrate. In most cases there is a specific interaction between the enzyme and the coenzyme, causing a change in the coenzyme stereochemistry. Based on this fact the pyridine nucleotide coenzymes are sometimes referred to as "cosubstrates" [PMID 3157549]. The dynamics and regulative aspects of both phosphorylation and desphosphorylation of NAD and NADH are not well understood. Whereas the importance of e.g. NAD(H) and NADP(H) is obvious through their close involvement in energy metabolism and reductive biosynthesis, their interconversion and the role of some of the participating enzymes requires further research. About This Pathway NAD kinases are found in all organisms indicating a crucial role for this enzyme. The enzymes have been discussed in the context of maintaining a physiological balance of reactive oxygen species (ROS) generated in mitochondria [PMID 15247403], where significant changes in the NADP+/NAD+ ratio arte observed upon oxidative stress [PMID 11337409]. On the other side a novel NADH kinase has been identified in Arabidopsis which is not associated with mitochondria and related metabolic processes. This NADH kinase has been discussed in connection with an increased metabolic flexibility of nicotinamide metabolism by uncoupling NADP+ synthesis from the redox status of the corresponding pool. However, further research is required to precisely describe its physiological role in the cell [PMID 15347288]. The interconversion of NAD+ to NAD(H) can be performed by two enzymes that are included in this pathway, the NAD(P) transhydrogenase (E.C. 1.6.1.1) where another pyridine nucleotide redox carrier is the acceptor of the hydride ion [PMID 10548498], and the NADH-ubiquinone oxidoreductase (E.C. 1.6.5.3), (also referred to as complex I), which couples oxidation of NAD(H) to the reduction of ubiquinone (and vice versa) [PMID 12837548]. The hydrolysis of NADP and NADPH in plants is carried out by corresponding phosphatases in dependence on the plant developmental stages and metabolic requirements. The NADP phosphatase activity correlates with the dormancy state of Avena sativa caryopses being involved in the maintenance of steady ratios of NADP and NADPH during seed imbibition, in spite of likewise increased NAD kinase activities [PMID 10944152]. While all of the processes and reactions mentioned so far are universal, the last two enzymes in this pathway have been described only in certain eukaryotic organisms. NADH kinase has been described only in green plants and several yeast species [PMID 15347288, 642063, 642066], and NADPH phosphatase was described only in Zea mays [PMID 16658848].
